# Phytohormone action > gibberellin > perception and signal transduction > signal transducer (DELLA)

Organism: Setaria italica
Source: MapMan bin assignment (PLAZA 5.0)

Genes assigned to this bin (3):
- Seita.9G123000
- Seita.3G137200
- Seita.5G243400

Identifier: 11.6.2.2
Parent bin: Phytohormone action > gibberellin > perception and signal transduction
